# Klebsiella pneumoniae Kp_Goe_827026

Carbohydrate-active enzymes of this genome, by CAZy family (locus or protein name [GenBank protein]).
Taxonomy ID: 573
Lineage: cellular organisms; Bacteria; Pseudomonadati; Pseudomonadota; Gammaproteobacteria; Enterobacterales; Enterobacteriaceae; Klebsiella; complex; Klebsiella pneumoniae
Glycoside Hydrolases (GH) in 65 proteins; GlycosylTransferases (GT) in 42 proteins; Polysaccharide Lyases (PL) in 1 proteins; Carbohydrate Esterases (CE) in 5 proteins; Carbohydrate-Binding Modules (CBM) in 13 proteins

GH1 (8): BB785_06955 [APP57588.1]; BB785_05775 [APP57372.1]; BB785_05865 [APP57389.1]; BB785_04840 [APP57193.1]; BB785_04400 [APP57112.1]; BB785_12570 [APP58595.1]; BB785_08570 [APP57883.1]; BB785_18710 [APP59711.1]
GH2 (1): BB785_14515 (fragment) [APP58948.1]
GH3 (2): BB785_17345 [APP59466.1]; BB785_08610 [APP57891.1]
GH4 (7): BB785_00105 [APP56318.1]; BB785_00530 [APP56391.1]; BB785_25430 [APP60935.1]; BB785_16615 [APP59336.1]; BB785_14055 [APP58866.1]; BB785_24640 [APP61547.1]; BB785_15835 [APP59194.1]
GH5+CBM35 (1): BB785_05770 [APP57371.1]
GH8 (2): BB785_01260 [APP56525.1]; BB785_01300 [APP56532.1]
GH13 (4): BB785_00995 [APP56479.1]; BB785_09910 [APP58120.1]; BB785_24630 [APP60789.1]; BB785_13255 [APP58724.1]
GH18 (1): BB785_16800 [APP59370.1]
GH23 (5): BB785_04050 [APP57044.1]; BB785_06660 [APP57531.1]; BB785_25775 [APP61002.1]; BB785_10560 (EmtA) [APP58236.1]; BB785_23505 [APP61539.1]
GH23+CBM50+CBM50 (1): BB785_22210 [APP60346.1]
GH24 (1): BB785_09670 [APP58080.1]
GH31 (2): BB785_00520 [APP56389.1]; BB785_18685 [APP59707.1]
GH32 (2): BB785_04780 [APP61371.1]; BB785_20595 [APP60045.1]
GH36 (1): BB785_27100 [APP61237.1]
GH37 (2): BB785_01370 (TreF) [APP56546.1]; BB785_10570 (TreA) [APP58238.1]
GH42 (1): BB785_21060 [APP60133.1]
GH43 (1): BB785_22805 [APP60454.1]
GH43+CBM91 (2): BB785_03950 [APP57026.1]; BB785_24265 [APP60724.1]
GH53 (1): BB785_21065 [APP60134.1]
GH77 (1): BB785_01810 [APP56631.1]
GH78 (1): BB785_12970 [APP58670.1]
GH102 (1): BB785_05210 [APP57263.1]
GH103 (1): BB785_05955 [APP57407.1]
GH104 (1): BB785_03545 [APP56948.1]
GH105 (1): BB785_10075 [APP58150.1]
GH108 (1): BB785_16100 [APP59242.1]
GH186 (2): BB785_17570 (MdoG) [APP59509.1]; BB785_12660 (MdoD) [APP58613.1]
GHnc (6): BB785_01005 [APP56480.1]; BB785_30765 [APP62133.1]; BB785_28200 [APP61654.1]; BB785_30035 [APP61998.1]; BB785_09440 [APP58040.1]; BB785_17390 [APP59474.1]
GT2 (11): BB785_00800 [APP56440.1]; BB785_01240 [APP56521.1]; BB785_00790 [APP56438.1]; BB785_00865 [APP56453.1]; BB785_01290 (BcsA) [APP56531.1]; BB785_01485 [APP56569.1]; BB785_08945 [APP61396.1]; BB785_09065 [APP57971.1]; BB785_25360 [APP60922.1]; BB785_09055 [APP57969.1]; BB785_17565 [APP59508.1]
GT4 (5): BB785_00805 [APP56441.1]; BB785_00810 [APP56442.1]; BB785_08960 [APP57954.1]; BB785_09060 [APP57970.1]; BB785_08955 [APP57953.1]
GT5 (1): BB785_01755 [APP56620.1]
GT9 (5): BB785_00825 [APP56445.1]; BB785_00845 [APP56449.1]; BB785_00815 [APP56443.1]; BB785_00840 [APP56448.1]; BB785_16905 [APP59390.1]
GT19 (1): BB785_22365 [APP60370.1]
GT20 (1): BB785_10060 [APP58147.1]
GT26 (1): BB785_26600 [APP61147.1]
GT28 (1): BB785_22910 [APP60474.1]
GT30 (1): BB785_00795 [APP56439.1]
GT35 (2): BB785_01760 [APP56621.1]; BB785_01805 [APP56630.1]
GT51 (4): BB785_01910 [APP56651.1]; BB785_02725 [APP56803.1]; BB785_06830 [APP57564.1]; BB785_22525 [APP60401.1]
GT56 (1): BB785_26610 [APP61149.1]
GT73 (1): BB785_00835 [APP56447.1]
GT83 (1): BB785_01500 [APP56572.1]
GT111+GT8 (1): BB785_09045 [APP57967.1]
GT119 (2): BB785_22915 [APP60475.1]; BB785_19720 [APP59882.1]
GT120 (1): BB785_26605 [APP61148.1]
GT121 (1): BB785_00830 [APP56446.1]
PL22 (1): BB785_04745 [APP57176.1]
CE4 (1): BB785_13525 [APP58774.1]
CE4+GH153 (1): BB785_25355 (PgaB) [APP61554.1]
CE8 (1): BB785_19035 [APP59771.1]
CE9 (1): BB785_19545 [APP59855.1]
CE11 (1): BB785_22880 [APP60468.1]
CBM34+GH13 (1): BB785_21515 [APP60219.1]
CBM41+CBM48+GH13 (1): BB785_22545 [APP60405.1]
CBM48+GH13 (2): BB785_01745 [APP56618.1]; BB785_01740 [APP56617.1]
CBM50 (4): BB785_05595 (NlpD) [APP57339.1]; BB785_04475 [APP57125.1]; BB785_10165 [APP58168.1]; BB785_13830 [APP58828.1]